One subsystem of AGORA2 Brevibacterium casei S18, a genome-scale metabolic model of Brevibacterium casei S18, version 2.01: 5 reactions and 7 genes.

reaction | equation | compartment | EC | gene rule | PMID
L-arabinitol:NADP oxidoreductase | L-arabinitol + NADP+ <=> L-arabinose + H+ + NADPH | cytosol | 1.1.1.21 | g.25726.CDS.2280 or g.25726.CDS.2625 | -
L-arabinose isomerase | L-arabinose <=> L-Ribulose | cytosol | 5.3.1.4 | g.25726.CDS.361 | -
L-ribulose-5-phosphate 3-epimerase | L-Ribulose 5-phosphate <=> L-Xylulose 5-phosphate | cytosol | 5.1.3.22, 5.-.-.- | 1229781.4.1386_38.peg | -
UDPglucoseNAD+ oxidoreductase | H2O + 2 NAD+ + UDPglucose <=> 3 H+ + 2 NADH + UDP-D-glucuronate | cytosol | 1.1.1.22 | g.25726.CDS.1619 or g.25726.CDS.1669 | -
xylose isomerase | aldehydo-D-xylose <=> D-xylulose | cytosol | 5.3.1.5 | g.25726.CDS.1366 | -

Subsystem: Pentose and glucuronate interconversions